A KEGG organism pathway
Organism: Kwoniella shandongensis (Eukaryotes > Fungi > Basidiomycetes > Tremellomycetes)
Projected from a reference pathway through KEGG orthologs, so not all of it need apply to this organism.
Only part of this genome's gene assignments is listed here.

Reaction sequence 1
Step 1: L-Glutamate => 4-Aminobutanoate. L-Glutamate <=> 4-Aminobutanoate + CO2 (R00261, EC 4.1.1.15). Catalysed by glutamate decarboxylase: CI109_107350 (43590019).
Step 2: 4-Aminobutanoate <=> Succinate semialdehyde. 4-Aminobutanoate + 2-Oxoglutarate <=> Succinate semialdehyde + L-Glutamate (R01648, EC 2.6.1.19). Catalysed by 4-aminobutyrate aminotransferase: CI109_102415 (43588564); 4-aminobutyrate aminotransferase / (S)-3-amino-2-methylpropionate transaminase: CI109_104634 (43590097).
Step 3: Succinate semialdehyde => Succinate. Succinate semialdehyde + NAD+ + H2O <=> Succinate + NADH + H+ (R00713, EC 1.2.1.16). Catalysed by succinate-semialdehyde dehydrogenase / glutarate-semialdehyde dehydrogenase: CI109_106554 (43588036). Alternatively: Succinate semialdehyde + NADP+ + H2O <=> Succinate + NADPH + H+ (R00714, EC 1.2.1.16, 1.2.1.79). Catalysed by succinate-semialdehyde dehydrogenase / glutarate-semialdehyde dehydrogenase: CI109_106554.

Further reactions
  Acetyl-CoA <=> Acetoacetyl-CoA. 2 Acetyl-CoA <=> CoA + Acetoacetyl-CoA (R00238, EC 2.3.1.9). Catalysed by acetyl-CoA C-acetyltransferase: CI109_102571 (43591103).
  Acetoacetyl-CoA + Acetyl-CoA => (S)-3-Hydroxy-3-methylglutaryl-CoA. (S)-3-Hydroxy-3-methylglutaryl-CoA + CoA <=> Acetyl-CoA + H2O + Acetoacetyl-CoA (R01978, EC 2.3.3.10). Catalysed by hydroxymethylglutaryl-CoA synthase: CI109_100702 (43588675).
  Acetoacetate <=> Acetoacetyl-CoA. Succinyl-CoA + Acetoacetate <=> Succinate + Acetoacetyl-CoA (R00410, EC 2.8.3.5). Catalysed by 3-oxoacid CoA-transferase: CI109_104184 (43588203).
  Pyruvate => (S)-2-Acetolactate. (S)-2-Acetolactate + CO2 <=> 2 Pyruvate (R00226, EC 2.2.1.6). Catalysed by acetolactate synthase I/II/III large subunit: CI109_101823 (43586356); acetolactate synthase I/III small subunit: CI109_103093 (43585585).
  Crotonoyl-CoA <=> (S)-3-Hydroxybutanoyl-CoA. (S)-3-Hydroxybutanoyl-CoA <=> Crotonoyl-CoA + H2O (R03026, EC 4.2.1.17). Catalysed by enoyl-CoA hydratase: CI109_101419 (43590411).
  (S)-3-Hydroxybutanoyl-CoA <=> Acetoacetyl-CoA. (S)-3-Hydroxybutanoyl-CoA + NAD+ <=> Acetoacetyl-CoA + NADH + H+ (R01975, EC 1.1.1.35). Catalysed by 3-hydroxyacyl-CoA dehydrogenase: CI109_104132 (43588254).
  2-Oxoglutarate => 2-Hydroxyglutarate. 2-Hydroxyglutarate + FAD <=> 2-Oxoglutarate + FADH2 (R03534, EC 1.1.99.2). Catalysed by 2-hydroxyglutarate dehydrogenase: CI109_105181 (43587322).

The pathway described above: Butanoate metabolism - Kwoniella shandongensis
KEGG pathway ksn00650
Class: Metabolism > Carbohydrate metabolism

Modules complete in this genome
  GABA (gamma-Aminobutyrate) shunt (M00027)
